A KEGG organism pathway
Organism: Enterovibrio litoreus (Prokaryotes > Bacteria > other Gammaproteobacteria > Enterovibrio)
Projected from a reference pathway through KEGG orthologs, so not all of it need apply to this organism.
Only part of this genome's gene assignments is listed here.

Reaction sequence 1 (genes listed for only part of it):
1) Phosphoenolpyruvate + D-Erythrose 4-phosphate => 2-Dehydro-3-deoxy-D-arabino-heptonate 7-phosphate. Phosphoenolpyruvate + D-Erythrose 4-phosphate + H2O <=> 2-Dehydro-3-deoxy-D-arabino-heptonate 7-phosphate + Orthophosphate (R01826, EC 2.5.1.54). Catalysed by 3-deoxy-7-phosphoheptulonate synthase: aroF (AB8599_09485).
2) 2-Dehydro-3-deoxy-D-arabino-heptonate 7-phosphate => 3-Dehydroquinate. 2-Dehydro-3-deoxy-D-arabino-heptonate 7-phosphate <=> 3-Dehydroquinate + Orthophosphate (R03083, EC 4.2.3.4). Catalysed by 3-dehydroquinate synthase: aroB (AB8599_14640).
3) 3-Dehydroquinate <=> 3-Dehydroshikimate. 3-Dehydroquinate <=> 3-Dehydroshikimate + H2O (R03084, EC 4.2.1.10). Catalysed by 3-dehydroquinate dehydratase II: aroQ (AB8599_00885), aroQ (AB8599_06235).
4) 3-Dehydroshikimate <=> Shikimate. Reaction R02413.
5) Shikimate => Shikimate 3-phosphate. ATP + Shikimate <=> ADP + Shikimate 3-phosphate (R02412, EC 2.7.1.71). Catalysed by shikimate kinase: aroK (AB8599_14645).
6) Shikimate 3-phosphate <=> 5-O-(1-Carboxyvinyl)-3-phosphoshikimate. Phosphoenolpyruvate + Shikimate 3-phosphate <=> Orthophosphate + 5-O-(1-Carboxyvinyl)-3-phosphoshikimate (R03460, EC 2.5.1.19). Catalysed by 3-phosphoshikimate 1-carboxyvinyltransferase: aroA (AB8599_05235).
7) 5-O-(1-Carboxyvinyl)-3-phosphoshikimate => Chorismate. Reaction R01714.

Reaction sequence 2 (genes listed for only part of it):
1) Chorismate => Anthranilate. Chorismate + Ammonia <=> Anthranilate + Pyruvate + H2O (R00985, EC 4.1.3.27). Catalysed by anthranilate synthase component I: AB8599_09490. Alternatively: Chorismate + L-Glutamine <=> Anthranilate + Pyruvate + L-Glutamate (R00986, EC 4.1.3.27). Catalysed by anthranilate synthase component I: AB8599_09490.
2) Anthranilate <=> N-(5-Phospho-D-ribosyl)anthranilate. Reaction R01073.
3) N-(5-Phospho-D-ribosyl)anthranilate <=> 1-(2-Carboxyphenylamino)-1-deoxy-D-ribulose 5-phosphate. Reaction R03509.
4) 1-(2-Carboxyphenylamino)-1-deoxy-D-ribulose 5-phosphate <=> Indoleglycerol phosphate. Reaction R03508.
5) Indoleglycerol phosphate <=> L-Tryptophan. L-Serine + Indoleglycerol phosphate <=> L-Tryptophan + D-Glyceraldehyde 3-phosphate + H2O (R02722, EC 4.2.1.20). Catalysed by tryptophan synthase alpha chain: trpA (AB8599_09515).

Reaction sequence 3:
1) Chorismate <=> Prephenate (R01715, EC 5.4.99.5). Catalysed by chorismate mutase / prephenate dehydratase: pheA (AB8599_12700); chorismate mutase / prephenate dehydrogenase: tyrA (AB8599_12705).
2) Prephenate => Phenylpyruvate. Prephenate <=> Phenylpyruvate + H2O + CO2 (R01373, EC 4.2.1.51). Catalysed by chorismate mutase / prephenate dehydratase: pheA.
3) Phenylpyruvate <=> L-Phenylalanine. L-Phenylalanine + 2-Oxoglutarate <=> Phenylpyruvate + L-Glutamate (R00694, EC 2.6.1.9). Catalysed by histidinol-phosphate aminotransferase: hisC (AB8599_10285).

Reaction sequence 4:
1) Chorismate <=> Prephenate. Reaction R01715 (pheA, tyrA), as in step 1 of reaction sequence 3.
2) Prephenate <=> 3-(4-Hydroxyphenyl)pyruvate. Prephenate + NAD+ <=> 3-(4-Hydroxyphenyl)pyruvate + CO2 + NADH + H+ (R01728, EC 1.3.1.12). Catalysed by chorismate mutase / prephenate dehydrogenase: tyrA.
3) 3-(4-Hydroxyphenyl)pyruvate <=> L-Tyrosine. L-Tyrosine + 2-Oxoglutarate <=> 3-(4-Hydroxyphenyl)pyruvate + L-Glutamate (R00734, EC 2.6.1.9). Catalysed by histidinol-phosphate aminotransferase: hisC.

Further reactions:
L-Arogenate => L-Phenylalanine. L-Arogenate <=> L-Phenylalanine + H2O + CO2 (R00691, EC 4.2.1.51). Catalysed by chorismate mutase / prephenate dehydratase: pheA.
Indoleglycerol phosphate <=> Indole. Indoleglycerol phosphate <=> Indole + D-Glyceraldehyde 3-phosphate (R02340, EC 4.2.1.20). Catalysed by tryptophan synthase alpha chain: trpA.
Indole => L-Tryptophan. L-Serine + Indole <=> L-Tryptophan + H2O (R00674, EC 4.2.1.20). Catalysed by tryptophan synthase alpha chain: trpA.

This pathway is Phenylalanine, tyrosine and tryptophan biosynthesis - Enterovibrio litoreus.
KEGG pathway elit00400
Class: Metabolism > Amino acid metabolism

Modules complete in this genome:
Shikimate pathway, phosphoenolpyruvate + erythrose-4P => chorismate (M00022)
Tryptophan biosynthesis, chorismate => tryptophan (M00023)
Phenylalanine biosynthesis, chorismate => phenylpyruvate => phenylalanine (M00024)
